Organism: Cucumis sativus. Proteins placed by automatic annotation (unreviewed entries).

Member: trehalose-phosphatase (EC 3.1.3.12). Genes: Csa_6G500540 (A0A0A0KK50), Csa_4G028470 (A0A0A0KUJ8), Csa_3G033800 (A0A0A0L4C9), Csa_3G175690 (A0A0A0L662), Csa_3G353980 (A0A0A0L7S4), Csa_2G307340 (A0A0A0LMA3)
  alpha,alpha-trehalose 6-phosphate + H2O = alpha,alpha-trehalose + phosphate [RHEA:23420]

Pathway: trehalose biosynthesis (glycan biosynthesis) in Cucumis sativus.
